Arginine and proline metabolism - Bacillus shivajii
KEGG pathway bshi00330
Organism: Bacillus shivajii (Prokaryotes > Bacteria > Bacilli > Bacillus)
Genes are placed on KEGG's reference pathway by orthology. The organism may not use every step.
Only part of this genome's gene assignments is listed here.
Class: Metabolism > Amino acid metabolism

[Polyamine biosynthesis, arginine => agmatine => putrescine => spermidine (module M00133, complete in this genome)]
(1) L-Arginine => Agmatine. L-Arginine <=> Agmatine + CO2 (R00566, EC 4.1.1.19). Catalysed by arginine decarboxylase: LGQ02_13550.
(2) Agmatine => Putrescine. Agmatine + H2O <=> Putrescine + Urea (R01157, EC 3.5.3.11). Catalysed by agmatinase: LGQ02_06130, speB (LGQ02_20185).
(3) New starting compound: S-Adenosyl-L-methionine => S-Adenosylmethioninamine. S-Adenosyl-L-methionine + H+ <=> S-Adenosylmethioninamine + CO2 (R00178, EC 4.1.1.50). Catalysed by S-adenosylmethionine decarboxylase: speD (LGQ02_15535).
(4) S-Adenosylmethioninamine + Putrescine => Spermidine. S-Adenosylmethioninamine + Putrescine <=> 5'-Methylthioadenosine + Spermidine (R01920, EC 2.5.1.16). Catalysed by spermidine synthase: speE (LGQ02_20190).

[Proline metabolism (module M00972, complete in this genome)]
(1) L-Ornithine <=> L-Glutamate 5-semialdehyde. L-Ornithine + 2-Oxoglutarate <=> L-Glutamate 5-semialdehyde + L-Glutamate (R00667, EC 2.6.1.13). Catalysed by ornithine--oxo-acid transaminase: LGQ02_02395.
(2) L-Glutamate 5-semialdehyde <=> (S)-1-Pyrroline-5-carboxylate. L-Glutamate 5-semialdehyde <=> (S)-1-Pyrroline-5-carboxylate + H2O (R03314). Non-enzymatic.
(3) (S)-1-Pyrroline-5-carboxylate <=> L-Proline. L-Proline + NAD+ <=> (S)-1-Pyrroline-5-carboxylate + NADH + H+ (R01248, EC 1.5.1.2). Catalysed by pyrroline-5-carboxylate reductase: proC (LGQ02_03730), proC (LGQ02_16110). Alternatively: L-Proline + NADP+ <=> (S)-1-Pyrroline-5-carboxylate + NADPH + H+ (R01251, EC 1.5.1.2). Catalysed by pyrroline-5-carboxylate reductase: proC.
(4) L-Proline => (S)-1-Pyrroline-5-carboxylate. L-Proline + Quinone <=> (S)-1-Pyrroline-5-carboxylate + Hydroquinone (R01253, EC 1.5.5.2). Catalysed by proline dehydrogenase: LGQ02_02400.

[Further reactions]
- N4-Acetylaminobutanal => 4-Acetamidobutanoate. N4-Acetylaminobutanal + NAD+ + H2O <=> 4-Acetamidobutanoate + NADH + H+ (R05050, EC 1.2.1.3). Catalysed by aldehyde dehydrogenase (NAD+): LGQ02_04435.
- L-Glutamate 5-semialdehyde => L-Glutamate. L-Glutamate 5-semialdehyde + NADP+ + H2O <=> L-Glutamate + NADPH + H+ (R13148, EC 1.2.1.88). Catalysed by 1-pyrroline-5-carboxylate dehydrogenase: pruA (LGQ02_02390).
- L-Arginine => L-Ornithine. L-Arginine + H2O <=> L-Ornithine + Urea (R00551, EC 3.5.3.1). Catalysed by arginase: rocF (LGQ02_02405).
- N(omega)-Hydroxyarginine => Nitric oxide. 2 N(omega)-Hydroxyarginine + Reduced flavodoxin + 2 Oxygen <=> 2 L-Citrulline + 2 Nitric oxide + Oxidized flavodoxin + 2 H2O (R11713, EC 1.14.14.47). Catalysed by nitric-oxide synthase, bacterial: LGQ02_04140.
- 4-Guanidinobutanamide => 4-Guanidinobutanoate. 4-Guanidinobutanamide + H2O <=> 4-Guanidinobutanoate + Ammonia (R03180, EC 3.5.1.4). Catalysed by amidase: LGQ02_03225.
- L-Arginine => N(omega)-Hydroxyarginine. 2 L-Arginine + 2 Reduced flavodoxin + 2 Oxygen <=> 2 N(omega)-Hydroxyarginine + 2 Oxidized flavodoxin + 2 H2O (R11712, EC 1.14.14.47). Catalysed by nitric-oxide synthase, bacterial: LGQ02_04140.
- 4-Aminobutyraldehyde => 4-Aminobutanoate. 4-Aminobutyraldehyde + NADP+ + H2O <=> 4-Aminobutanoate + NADPH + H+ (R01986, EC 1.2.1.3). Catalysed by aldehyde dehydrogenase (NAD+): LGQ02_04435.
- 4-Aminobutyraldehyde => 4-Aminobutanoate. 4-Aminobutyraldehyde + NAD+ + H2O <=> 4-Aminobutanoate + NADH + H+ (R02549, EC 1.2.1.3). Catalysed by aldehyde dehydrogenase (NAD+): LGQ02_04435.
- Putrescine => N-Acetylputrescine. Acetyl-CoA + Putrescine <=> CoA + N-Acetylputrescine (R01154, EC 2.3.1.57). Catalysed by diamine N-acetyltransferase: LGQ02_11720.
- L-Glutamate 5-semialdehyde => L-Glutamate. L-Glutamate 5-semialdehyde + NAD+ + H2O <=> L-Glutamate + NADH + H+ (R00245, EC 1.2.1.88). Catalysed by 1-pyrroline-5-carboxylate dehydrogenase: pruA.
- (S)-1-Pyrroline-5-carboxylate => L-Glutamate. (S)-1-Pyrroline-5-carboxylate + NAD+ + 2 H2O <=> L-Glutamate + NADH + H+ (R00707, EC 1.2.1.88). Catalysed by 1-pyrroline-5-carboxylate dehydrogenase: pruA.
- L-Proline => Hydroxyproline. L-Proline + 2-Oxoglutarate + Oxygen <=> Hydroxyproline + Succinate + CO2 (R01252, EC 1.14.11.2). Catalysed by prolyl 4-hydroxylase: LGQ02_09940.
- L-1-Pyrroline-3-hydroxy-5-carboxylate => Hydroxyproline. Hydroxyproline + NAD+ <=> L-1-Pyrroline-3-hydroxy-5-carboxylate + NADH + H+ (R03291, EC 1.5.1.2). Catalysed by pyrroline-5-carboxylate reductase: proC.
- L-1-Pyrroline-3-hydroxy-5-carboxylate => Hydroxyproline. Hydroxyproline + NADP+ <=> L-1-Pyrroline-3-hydroxy-5-carboxylate + NADPH + H+ (R03293, EC 1.5.1.2). Catalysed by pyrroline-5-carboxylate reductase: proC.
- L-4-Hydroxyglutamate semialdehyde => L-erythro-4-Hydroxyglutamate. L-erythro-4-Hydroxyglutamate + NADH + H+ <=> L-4-Hydroxyglutamate semialdehyde + NAD+ + H2O (R05051, EC 1.2.1.88). Catalysed by 1-pyrroline-5-carboxylate dehydrogenase: pruA.
- L-erythro-4-Hydroxyglutamate => (4R)-4-Hydroxy-2-oxoglutarate. L-erythro-4-Hydroxyglutamate + 2-Oxoglutarate <=> (4R)-4-Hydroxy-2-oxoglutarate + L-Glutamate (R05052, EC 2.6.1.1). Catalysed by aspartate aminotransferase: LGQ02_08750.
- L-erythro-4-Hydroxyglutamate => (4R)-4-Hydroxy-2-oxoglutarate. D-Aspartate + (4R)-4-Hydroxy-2-oxoglutarate <=> Oxaloacetate + L-erythro-4-Hydroxyglutamate (R05053, EC 2.6.1.21). Catalysed by D-alanine transaminase: dat (LGQ02_14860).
- L-1-Pyrroline-3-hydroxy-5-carboxylate => L-erythro-4-Hydroxyglutamate. L-1-Pyrroline-3-hydroxy-5-carboxylate + NAD+ + 2 H2O <=> L-erythro-4-Hydroxyglutamate + NADH + H+ (R04444, EC 1.2.1.88). Catalysed by 1-pyrroline-5-carboxylate dehydrogenase: pruA.
- L-1-Pyrroline-3-hydroxy-5-carboxylate => L-erythro-4-Hydroxyglutamate. L-1-Pyrroline-3-hydroxy-5-carboxylate + NADP+ + 2 H2O <=> L-erythro-4-Hydroxyglutamate + NADPH + H+ (R04445, EC 1.2.1.88). Catalysed by 1-pyrroline-5-carboxylate dehydrogenase: pruA.
- L-Proline <=> D-Proline (R01255, EC 5.1.1.4). Catalysed by proline racemase: LGQ02_19355.
- Peptide => L-Proline. Peptide + H2O <=> L-Proline + Peptide (R00135, EC 3.4.11.5). Catalysed by proline iminopeptidase: LGQ02_13800.

[Modules complete in this genome]
- Polyamine biosynthesis, arginine => agmatine => putrescine => spermidine (M00133)
- Proline degradation, proline => glutamate (M00970)
- Proline metabolism (M00972)
